Lanosterol biosynthesis in Helobdella robusta

Class: Terpene metabolism. Proteins placed by automatic annotation (unreviewed entries).

Sub-pathway: lanosterol from farnesyl diphosphate
Step 1 of 3: squalene synthase (EC 2.5.1.21). Genes: 20214177 (T1FZC9)
  2 (2E,6E)-farnesyl diphosphate + NADPH + H(+) = squalene + 2 diphosphate + NADP(+) [RHEA:32295]
  2 (2E,6E)-farnesyl diphosphate + NADH + H(+) = squalene + 2 diphosphate + NAD(+) [RHEA:32299]
  presqualene diphosphate + NADPH + H(+) = squalene + diphosphate + NADP(+) [RHEA:22232]
  2 (2E,6E)-farnesyl diphosphate = presqualene diphosphate + diphosphate [RHEA:22672]
  presqualene diphosphate + NADH + H(+) = squalene + diphosphate + NAD(+) [RHEA:22228]
